# Pentose phosphate pathway - Rhodococcus oxybenzonivorans
KEGG pathway roz00030
Organism: Rhodococcus oxybenzonivorans (Prokaryotes > Bacteria > Actinomycetota > Rhodococcus)
The steps and any description are KEGG's general ones. This genome's genes are matched to them by orthology.
Class: Metabolism > Carbohydrate metabolism

The pentose phosphate pathway is a process of glucose turnover that produces NADPH as reducing equivalents and pentoses as essential parts of nucleotides. There are two different phases in the pathway. One is irreversible oxidative phase in which glucose-6P is converted to ribulose-5P by oxidative decarboxylation, and NADPH is generated. The other is reversible non-oxidative phase in which phosphorylated sugars are interconverted to generate xylulose-5P, ribulose-5P, and ribose-5P. Phosphoribosyl pyrophosphate (PRPP) formed from ribose-5P is an activated compound used in the biosynthesis of histidine and purine/pyrimidine nucleotides. This pathway map also shows the Entner-Doudoroff pathway where 6-P-gluconate is dehydrated and then cleaved into pyruvate and glyceraldehyde-3P.

[Pentose phosphate pathway (Pentose phosphate cycle) (module M00004, complete in this genome)]
(1) beta-D-Glucose 6-phosphate => D-Glucono-1,5-lactone 6-phosphate. beta-D-Glucose 6-phosphate + NADP+ <=> D-Glucono-1,5-lactone 6-phosphate + NADPH + H+ (R02736, EC 1.1.1.363, 1.1.1.49). Catalysed by glucose-6-phosphate 1-dehydrogenase: CBI38_15810, CBI38_23085, CBI38_27045, CBI38_29945. Alternatively: beta-D-Glucose 6-phosphate + NAD+ <=> D-Glucono-1,5-lactone 6-phosphate + NADH + H+ (R10907, EC 1.1.1.363). Catalysed by glucose-6-phosphate 1-dehydrogenase: CBI38_15810, CBI38_23085, CBI38_27045, CBI38_29945.
(2) D-Glucono-1,5-lactone 6-phosphate => 6-Phospho-D-gluconate. D-Glucono-1,5-lactone 6-phosphate + H2O <=> 6-Phospho-D-gluconate (R02035, EC 3.1.1.31). Catalysed by 6-phosphogluconolactonase: CBI38_15820.
(3) 6-Phospho-D-gluconate => D-Ribulose 5-phosphate. 6-Phospho-D-gluconate + NADP+ <=> D-Ribulose 5-phosphate + CO2 + NADPH + H+ (R01528, EC 1.1.1.44). Catalysed by 6-phosphogluconate dehydrogenase: CBI38_00015, CBI38_01085, CBI38_15310, CBI38_29925. Alternatively: 6-Phospho-D-gluconate + NAD+ <=> D-Ribulose 5-phosphate + CO2 + NADH + H+ (R10221, EC 1.1.1.343). Catalysed by 6-phosphogluconate dehydrogenase: CBI38_00015, CBI38_01085, CBI38_15310, CBI38_29925.
(4) D-Ribulose 5-phosphate <=> D-Xylulose 5-phosphate (R01529, EC 5.1.3.1). Catalysed by ribulose-phosphate 3-epimerase: CBI38_15895.
(5) From the product of step 3: D-Ribulose 5-phosphate <=> D-Ribose 5-phosphate. D-Ribose 5-phosphate <=> D-Ribulose 5-phosphate (R01056, EC 5.3.1.6). Catalysed by ribose 5-phosphate isomerase B: CBI38_11055.
(6) D-Ribose 5-phosphate + D-Xylulose 5-phosphate <=> Sedoheptulose 7-phosphate + D-Glyceraldehyde 3-phosphate. Sedoheptulose 7-phosphate + D-Glyceraldehyde 3-phosphate <=> D-Ribose 5-phosphate + D-Xylulose 5-phosphate (R01641, EC 2.2.1.1). Catalysed by transketolase: CBI38_01250, CBI38_01255, CBI38_15800.
(7) Sedoheptulose 7-phosphate + D-Glyceraldehyde 3-phosphate <=> D-Erythrose 4-phosphate + D-Fructose 6-phosphate (R08575, EC 2.2.1.2). Catalysed by transaldolase: CBI38_15805, CBI38_30945.
(8) D-Erythrose 4-phosphate + D-Xylulose 5-phosphate <=> D-Fructose 6-phosphate + D-Glyceraldehyde 3-phosphate. D-Fructose 6-phosphate + D-Glyceraldehyde 3-phosphate <=> D-Erythrose 4-phosphate + D-Xylulose 5-phosphate (R01067, EC 2.2.1.1). Catalysed by transketolase: CBI38_01250, CBI38_01255, CBI38_15800.
(9) D-Fructose 6-phosphate <=> alpha-D-Glucose 6-phosphate. alpha-D-Glucose 6-phosphate <=> D-Fructose 6-phosphate (R13199, EC 5.3.1.9). Catalysed by glucose-6-phosphate isomerase: CBI38_01095, CBI38_23565.
(10) alpha-D-Glucose 6-phosphate <=> beta-D-Glucose 6-phosphate (R02739, EC 5.3.1.9). Catalysed by glucose-6-phosphate isomerase: CBI38_01095, CBI38_23565.

[Formaldehyde assimilation, ribulose monophosphate pathway (module M00345, complete in this genome)]
(1) D-Ribulose 5-phosphate + Formaldehyde <=> D-arabino-Hex-3-ulose 6-phosphate (R05338, EC 4.1.2.43). Catalysed by 3-hexulose-6-phosphate synthase: CBI38_29950.
(2) D-arabino-Hex-3-ulose 6-phosphate <=> D-Fructose 6-phosphate (R05339, EC 5.3.1.27). Catalysed by 6-phospho-3-hexuloisomerase: CBI38_29955.
(3) D-Fructose 6-phosphate => D-Fructose 1,6-bisphosphate. ATP + D-Fructose 6-phosphate <=> ADP + D-Fructose 1,6-bisphosphate (R00756, EC 2.7.1.11). Catalysed by 6-phosphofructokinase 2: CBI38_09490; ATP-dependent phosphofructokinase / diphosphate-dependent phosphofructokinase: CBI38_18380.
(4) D-Fructose 1,6-bisphosphate <=> D-Glyceraldehyde 3-phosphate. D-Fructose 1,6-bisphosphate <=> Glycerone phosphate + D-Glyceraldehyde 3-phosphate (R01068, EC 4.1.2.13). Catalysed by fructose-bisphosphate aldolase, class II: CBI38_23710.

[Entner-Doudoroff pathway, glucose-6P => glyceraldehyde-3P + pyruvate (module M00008, complete in this genome)]
(1) beta-D-Glucose 6-phosphate => D-Glucono-1,5-lactone 6-phosphate. Reaction R02736 (CBI38_15810, CBI38_23085, CBI38_27045, CBI38_29945), as in step 1 of module M00004.
(2) D-Glucono-1,5-lactone 6-phosphate => 6-Phospho-D-gluconate. Reaction R02035 (CBI38_15820), as in step 2 of module M00004.
(3) 6-Phospho-D-gluconate => 2-Dehydro-3-deoxy-6-phospho-D-gluconate. 6-Phospho-D-gluconate <=> 2-Dehydro-3-deoxy-6-phospho-D-gluconate + H2O (R02036, EC 4.2.1.12). Catalysed by phosphogluconate dehydratase: CBI38_27040.
(4) 2-Dehydro-3-deoxy-6-phospho-D-gluconate <=> D-Glyceraldehyde 3-phosphate + Pyruvate (R05605, EC 4.1.2.14). Catalysed by 2-dehydro-3-deoxyphosphogluconate aldolase / (4S)-4-hydroxy-2-oxoglutarate aldolase: CBI38_27035.

[Further reactions]
- D-Ribose 5-phosphate <=> 5-Phospho-alpha-D-ribose 1-diphosphate. ATP + D-Ribose 5-phosphate <=> AMP + 5-Phospho-alpha-D-ribose 1-diphosphate (R01049, EC 2.7.6.1). Catalysed by ribose-phosphate pyrophosphokinase: CBI38_22265.
- D-Xylulose 5-phosphate => D-Glyceraldehyde 3-phosphate. D-Xylulose 5-phosphate + Orthophosphate <=> Acetyl phosphate + D-Glyceraldehyde 3-phosphate + H2O (R01621, EC 4.1.2.9). Catalysed by xylulose-5-phosphate/fructose-6-phosphate phosphoketolase: CBI38_10515.
- D-Fructose 6-phosphate <=> D-Fructose 1,6-bisphosphate. Diphosphate + D-Fructose 6-phosphate <=> Orthophosphate + D-Fructose 1,6-bisphosphate (R00764, EC 2.7.1.90). Catalysed by ATP-dependent phosphofructokinase / diphosphate-dependent phosphofructokinase: CBI38_18380.
- D-Fructose 1,6-bisphosphate => D-Fructose 6-phosphate. D-Fructose 1,6-bisphosphate + H2O <=> D-Fructose 6-phosphate + Orthophosphate (R00762, EC 3.1.3.11). Catalysed by fructose-1,6-bisphosphatase II: CBI38_21990.
- alpha-D-Glucose 6-phosphate <=> beta-D-Fructose 6-phosphate (R02740, EC 5.3.1.9). Catalysed by glucose-6-phosphate isomerase: CBI38_01095, CBI38_23565.
- D-Gluconic acid => 6-Phospho-D-gluconate. ATP + D-Gluconic acid <=> ADP + 6-Phospho-D-gluconate (R01737, EC 2.7.1.12). Catalysed by gluconokinase: CBI38_27010.
- D-Ribose <=> D-Ribose 5-phosphate. ATP + D-Ribose <=> ADP + D-Ribose 5-phosphate (R01051, EC 2.7.1.15). Catalysed by ribokinase: CBI38_11335.
- alpha-D-Ribose 1-phosphate <=> D-Ribose 5-phosphate (R01057, EC 5.4.2.2). Catalysed by phosphoglucomutase: CBI38_18710.
- 2-Deoxy-D-ribose 5-phosphate <=> D-Glyceraldehyde 3-phosphate. 2-Deoxy-D-ribose 5-phosphate <=> D-Glyceraldehyde 3-phosphate + Acetaldehyde (R01066, EC 4.1.2.4). Catalysed by deoxyribose-phosphate aldolase: CBI38_07670.
- Deoxyribose <=> 2-Deoxy-D-ribose 5-phosphate. 2-Deoxy-D-ribose 5-phosphate + ADP <=> Deoxyribose + ATP (R02750, EC 2.7.1.15). Catalysed by ribokinase: CBI38_11335.

[Compounds on the reference map, across all species]
Pyruvate; D-Glucose; D-Fructose 6-phosphate; D-Ribose 5-phosphate; D-Glyceraldehyde 3-phosphate; 5-Phospho-alpha-D-ribose 1-diphosphate; D-Ribose; 3-Phospho-D-glycerate; D-Glucono-1,5-lactone; D-Ribulose 5-phosphate; 2-Dehydro-3-deoxy-D-gluconate; beta-D-Glucose; D-Xylulose 5-phosphate; D-Gluconic acid; D-Glycerate; D-Erythrose 4-phosphate; 6-Phospho-D-gluconate; D-Fructose 1,6-bisphosphate; D-Glyceraldehyde; alpha-D-Ribose 1-phosphate; 2-Phospho-D-glycerate; alpha-D-Glucose 6-phosphate; 2-Deoxy-D-ribose 1-phosphate; 2-Deoxy-D-ribose 5-phosphate; D-Ribose 1,5-bisphosphate; beta-D-Glucose 6-phosphate; D-Ribulose 1,5-bisphosphate; 6-Phospho-2-dehydro-D-gluconate; D-Glucono-1,5-lactone 6-phosphate; Deoxyribose; Sedoheptulose; 2-Amino-2-deoxy-D-gluconate; 2-Dehydro-3-deoxy-6-phospho-D-gluconate; Sedoheptulose 7-phosphate; D-arabino-Hex-3-ulose 6-phosphate; 2-Keto-D-gluconic acid; D-Glucosaminate-6-phosphate

[Modules complete in this genome]
- Formaldehyde assimilation, ribulose monophosphate pathway (M00345)
- Pentose phosphate pathway (Pentose phosphate cycle) (M00004)
- PRPP biosynthesis, ribose-5P => PRPP (M00005)
- Pentose phosphate pathway, oxidative phase, glucose-6P => ribulose-5P (M00006)
- Pentose phosphate pathway, non-oxidative phase, fructose-6P => ribose-5P (M00007)
- Entner-Doudoroff pathway, glucose-6P => glyceraldehyde-3P + pyruvate (M00008)

[Related pathways]
- Glycolysis / Gluconeogenesis; Pentose and glucuronate interconversions; Galactose metabolism; Purine metabolism; Pyrimidine metabolism; Histidine metabolism; Glyoxylate and dicarboxylate metabolism; Vitamin B6 metabolism
